Organism: Solitalea koreensis. Proteins placed by automatic annotation (unreviewed entries).

Sub-pathway: pyridoxal 5'-phosphate from pyridoxine 5'-phosphate
Step 1 of 1: pyridoxal 5'-phosphate synthase (EC 1.4.3.5). Genes: pdxH (SAMN06265350_1026, A0A521B8T6)
  pyridoxine 5'-phosphate + O2 = pyridoxal 5'-phosphate + H2O2 [RHEA:15149]
  pyridoxamine 5'-phosphate + O2 + H2O = pyridoxal 5'-phosphate + H2O2 + NH4(+) [RHEA:15817]

Pathway: pyridoxal 5'-phosphate salvage (cofactor metabolism) in Solitalea koreensis.
